A KEGG organism pathway
Organism: Candidatus Vallotiella adelgis (Prokaryotes > Bacteria > Betaproteobacteria > Vallotiella)
The steps and any description are KEGG's general ones. This genome's genes are matched to them by orthology.

Reaction sequence 1:
1. Acetyl-CoA + Oxaloacetate <=> Citrate. Citrate + CoA <=> Acetyl-CoA + H2O + Oxaloacetate (R00351, EC 2.3.3.1). Catalysed by citrate synthase: gltA (GJV44_00631).
2. Citrate <=> Isocitrate. Citrate <=> cis-Aconitate + H2O (R01325, EC 4.2.1.3). Catalysed by aconitate hydratase: citB (GJV44_00640). Then: Isocitrate <=> cis-Aconitate + H2O (R01900, EC 4.2.1.3). Catalysed by aconitate hydratase: citB. Alternatively: Citrate <=> Isocitrate (R01324, EC 4.2.1.3). Catalysed by aconitate hydratase: citB.
3. Isocitrate => 2-Oxoglutarate. Isocitrate + NADP+ <=> Oxalosuccinate + NADPH + H+ (R01899, EC 1.1.1.42). Catalysed by isocitrate dehydrogenase: icd (GJV44_00381). Then: Oxalosuccinate <=> 2-Oxoglutarate + CO2 (R00268, EC 1.1.1.42). Catalysed by isocitrate dehydrogenase: icd. Alternatively: Isocitrate + NADP+ <=> 2-Oxoglutarate + CO2 + NADPH + H+ (R00267, EC 1.1.1.42). Catalysed by isocitrate dehydrogenase: icd.
4. 2-Oxoglutarate + Enzyme N6-(lipoyl)lysine => [Dihydrolipoyllysine-residue succinyltransferase] S-succinyldihydrolipoyllysine. 2-Oxoglutarate + Thiamin diphosphate <=> 3-Carboxy-1-hydroxypropyl-ThPP + CO2 (R00621, EC 1.2.4.2). Catalysed by 2-oxoglutarate dehydrogenase E1 component: sucA (GJV44_00135). Then: 3-Carboxy-1-hydroxypropyl-ThPP + Enzyme N6-(lipoyl)lysine <=> [Dihydrolipoyllysine-residue succinyltransferase] S-succinyldihydrolipoyllysine + Thiamin diphosphate (R03316, EC 1.2.4.2). Catalysed by 2-oxoglutarate dehydrogenase E1 component: sucA. Alternatively: 2-Oxoglutarate + Enzyme N6-(lipoyl)lysine <=> [Dihydrolipoyllysine-residue succinyltransferase] S-succinyldihydrolipoyllysine + CO2 (R01700, EC 1.2.4.2). Catalysed by 2-oxoglutarate dehydrogenase E1 component: sucA.
5. [Dihydrolipoyllysine-residue succinyltransferase] S-succinyldihydrolipoyllysine <=> Succinyl-CoA + Enzyme N6-(dihydrolipoyl)lysine. Succinyl-CoA + Enzyme N6-(dihydrolipoyl)lysine <=> CoA + [Dihydrolipoyllysine-residue succinyltransferase] S-succinyldihydrolipoyllysine (R02570, EC 2.3.1.61). Catalysed by 2-oxoglutarate dehydrogenase E2 component (dihydrolipoamide succinyltransferase): sucB (GJV44_00134).
6. Enzyme N6-(dihydrolipoyl)lysine <=> Enzyme N6-(lipoyl)lysine. Enzyme N6-(dihydrolipoyl)lysine + NAD+ <=> Enzyme N6-(lipoyl)lysine + NADH + H+ (R07618, EC 1.8.1.4). Catalysed by dihydrolipoyl dehydrogenase: lpdG (GJV44_00133).
7. Succinyl-CoA <=> Succinate. ATP + Succinate + CoA <=> ADP + Orthophosphate + Succinyl-CoA (R00405, EC 6.2.1.5). Catalysed by succinyl-CoA synthetase alpha subunit: sucD (GJV44_00760); succinyl-CoA synthetase beta subunit: sucC (GJV44_00761).
8. Succinate <=> Fumarate. Quinone + Succinate <=> Hydroquinone + Fumarate (R02164, EC 1.3.5.1). Catalysed by succinate dehydrogenase flavoprotein subunit: sdhA (GJV44_00634); succinate dehydrogenase iron-sulfur subunit: sdhB (GJV44_00633); succinate dehydrogenase cytochrome b subunit: sdhC (GJV44_00636); succinate dehydrogenase membrane anchor subunit: sdhD (GJV44_00635).
9. Fumarate <=> (S)-Malate. (S)-Malate <=> Fumarate + H2O (R01082, EC 4.2.1.2). Catalysed by fumarate hydratase, class I: fumA (GJV44_00557).
10. (S)-Malate <=> Oxaloacetate. (S)-Malate + NAD+ <=> Oxaloacetate + NADH + H+ (R00342, EC 1.1.1.37). Catalysed by malate dehydrogenase: mdh (GJV44_00638).

Further reactions:
Pyruvate + Thiamin diphosphate => 2-(alpha-Hydroxyethyl)thiamine diphosphate. Pyruvate + Thiamin diphosphate <=> 2-(alpha-Hydroxyethyl)thiamine diphosphate + CO2 (R00014, EC 1.2.4.1). Catalysed by pyruvate dehydrogenase E1 component: aceE (GJV44_00598).
2-(alpha-Hydroxyethyl)thiamine diphosphate + Enzyme N6-(lipoyl)lysine <=> [Dihydrolipoyllysine-residue acetyltransferase] S-acetyldihydrolipoyllysine + Thiamin diphosphate (R03270, EC 1.2.4.1). Catalysed by pyruvate dehydrogenase E1 component: aceE.

Name of this pathway: Citrate cycle (TCA cycle) - Candidatus Vallotiella adelgis
KEGG pathway vcv00020
Class: Metabolism > Carbohydrate metabolism

Modules complete in this genome:
Citrate cycle, first carbon oxidation, oxaloacetate => 2-oxoglutarate (M00010)
Citrate cycle, second carbon oxidation, 2-oxoglutarate => oxaloacetate (M00011)
Citrate cycle (TCA cycle, Krebs cycle) (M00009)
